Organism: Glutamicibacter uratoxydans. Proteins placed by automatic annotation (unreviewed entries).

Sub-pathway: ppGpp from GTP
Step 1 of 2: GTP diphosphokinase (EC 2.7.6.5). Genes: relA (AUR04nite_01780, A0A4Y4DI46)
  GTP + ATP = guanosine 3'-diphosphate 5'-triphosphate + AMP [RHEA:22088]

Pathway: ppGpp biosynthesis (purine metabolism) in Glutamicibacter uratoxydans.
